Protein biosynthesis > translation initiation > Pre-Initiation Complex (PIC) module > eIF2 Met-tRNA binding factor activity > eIF2-GTP hydrolysis activating factor (eIF5)
Lactuca sativa, MapMan bin assignment (PLAZA 5.0)

Identifier: 17.4.1.2.2
Parent bin: Protein biosynthesis > translation initiation > Pre-Initiation Complex (PIC) module > eIF2 Met-tRNA binding factor activity

Genes assigned to this bin (2):
- Lsat_1_v5_gn_4_155300
- Lsat_1_v5_gn_3_83001
